Pyrimidine salvage in Infirmifilum uzonense 1807-2

Genome GCF_000993805.1 (Crenarchaeota); 5 of 11 orthologous groups present.

- SsnA, Cytosine deaminase (COG0402; EC 3.5.4.1): MA03_RS01180 (WP_052883520.1, 448 aa), MA03_RS02075 (WP_052883684.1, 441 aa), MA03_RS04420 (WP_052884116.1, 364 aa), MA03_RS04690 (WP_052884167.1, 390 aa)
  cytosine + H2O + H(+) = uracil + NH4(+)
- Upp, Uracil phosphoribosyltransferase (COG0035; EC 2.4.2.9): MA03_RS01240 (WP_052883532.1, 215 aa)
  UMP + diphosphate = 5-phospho-alpha-D-ribose 1-diphosphate + uracil
- DeoA, Thymidine phosphorylase (COG0213; EC 2.4.2.4): MA03_RS01010 (WP_052883489.1, 510 aa)
  thymidine + phosphate = 2-deoxy-alpha-D-ribose 1-phosphate + thymine
- Udp, Uridine phosphorylase (COG2820; EC 2.4.2.3): MA03_RS00845 (WP_191118617.1, 232 aa), MA03_RS01165 (WP_052883517.1, 236 aa), MA03_RS01175 (WP_052883519.1, 239 aa), MA03_RS02080 (WP_052883685.1, 252 aa), MA03_RS03330 (WP_052883918.1, 279 aa)
  uridine + phosphate = alpha-D-ribose 1-phosphate + uracil
- URH1, Pyrimidine-specific ribonucleoside hydrolase (COG1957; EC 3.2.2.8): MA03_RS02085 (WP_052883686.1, 325 aa)
  a pyrimidine ribonucleoside + H2O = a pyrimidine nucleobase + D-ribose
Not found in this genome: Cdd (COG0295), PyrR (COG2065), Udk (COG0572), NrdB (COG0208), NrdA (COG0209), Tdk (COG1435)
